5-phospho-alpha-D-ribose 1-diphosphate biosynthesis in Nakamurella alba

Class: Metabolic intermediate biosynthesis. Proteins placed by automatic annotation (unreviewed entries).

Sub-pathway: 5-phospho-alpha-D-ribose 1-diphosphate from D-ribose 5-phosphate (route I)
Step 1 of 1: ribose-phosphate diphosphokinase (EC 2.7.6.1). Genes: prs (GIS00_02065, A0A7K1FF46)
  D-ribose 5-phosphate + ATP = 5-phospho-alpha-D-ribose 1-diphosphate + AMP + H(+) [RHEA:15609]
